Pyridoxine 5'-phosphate biosynthesis in Sinorhizobium glycinis

Class: Cofactor biosynthesis. Proteins placed by automatic annotation (unreviewed entries).

Sub-pathway: pyridoxine 5'-phosphate from D-erythrose 4-phosphate
Step 4 of 5: 4-hydroxythreonine-4-phosphate dehydrogenase (EC 1.1.1.262). Genes: pdxA (AU381_01320, A0A178XZB9)
  4-(phosphooxy)-L-threonine + NAD(+) = 3-amino-2-oxopropyl phosphate + CO2 + NADH [RHEA:32275]
Step 5 of 5: pyridoxine 5'-phosphate synthase (EC 2.6.99.2). Genes: pdxJ (AU381_23715, A0A178XUV5)
  3-amino-2-oxopropyl phosphate + 1-deoxy-D-xylulose 5-phosphate = pyridoxine 5'-phosphate + phosphate + 2 H2O + H(+) [RHEA:15265]
